Organism: Lepidopterella palustris CBS 459.81. Proteins placed by automatic annotation (unreviewed entries).

Sub-pathway: L-alanine and anthranilate from L-kynurenine
Step 1 of 1: kynureninase (EC 3.7.1.3). Genes: BNA5 (K432DRAFT_316787, A0A8E2EM31)
  3-hydroxy-L-kynurenine + H2O = 3-hydroxyanthranilate + L-alanine + H(+) [RHEA:25143]
  L-kynurenine + H2O = anthranilate + L-alanine + H(+) [RHEA:16813]

Pathway: L-kynurenine degradation (amino-acid degradation) in Lepidopterella palustris CBS 459.81.
